Pyridoxine 5'-phosphate biosynthesis in Larkinella arboricola

Class: Cofactor biosynthesis. Proteins placed by automatic annotation (unreviewed entries).

Sub-pathway: pyridoxine 5'-phosphate from D-erythrose 4-phosphate
Step 5 of 5: pyridoxine 5'-phosphate synthase (EC 2.6.99.2). Genes: pdxJ (LX87_00133, A0A327X5T0)
  3-amino-2-oxopropyl phosphate + 1-deoxy-D-xylulose 5-phosphate = pyridoxine 5'-phosphate + phosphate + 2 H2O + H(+) [RHEA:15265]
